A KEGG organism pathway
Organism: Acipenser ruthenus (sterlet) (Eukaryotes > Animals > Fishes > other Actinopterygii)
Derived from the reference map by orthology, which does not show that the pathway is active here.

Reaction sequence 1
Step 1: 1-Phosphatidyl-D-myo-inositol => 1-Phosphatidyl-1D-myo-inositol 4-phosphate. ATP + 1-Phosphatidyl-D-myo-inositol <=> ADP + 1-Phosphatidyl-1D-myo-inositol 4-phosphate (R03361, EC 2.7.1.67). Catalysed by phosphatidylinositol 4-kinase A: 117426527, 117428554; phosphatidylinositol 4-kinase type 2: 117409636, pi4k2a (117414671), 117418480, 117420985; phosphatidylinositol 4-kinase B: 117395512, 117962940.
Step 2: 1-Phosphatidyl-1D-myo-inositol 4-phosphate => 1-Phosphatidyl-D-myo-inositol 4,5-bisphosphate. ATP + 1-Phosphatidyl-1D-myo-inositol 4-phosphate <=> ADP + 1-Phosphatidyl-D-myo-inositol 4,5-bisphosphate (R03469, EC 2.7.1.68). Catalysed by 1-phosphatidylinositol-4-phosphate 5-kinase: 117395222, 117401243, 117409283, 117411706, 117428893, 117965171; phosphatidylinositol-4-phosphate 5-kinase-like protein 1: 117397017, 117422026.
Step 3: 1-Phosphatidyl-D-myo-inositol 4,5-bisphosphate => D-myo-Inositol 1,4,5-trisphosphate. 1-Phosphatidyl-D-myo-inositol 4,5-bisphosphate + H2O <=> D-myo-Inositol 1,4,5-trisphosphate + 1,2-Diacyl-sn-glycerol (R03435, EC 3.1.4.11). Catalysed by phosphatidylinositol phospholipase C, gamma-1: 117394730, 117399853, 117420443, 117430821; phosphatidylinositol phospholipase C, delta: 117400561, 117408797, plcd3a (117435054), plcd1a (117435716); phosphatidylinositol phospholipase C, beta: 117398658, 117402388, 117402733, 117410730, 117411059, plcb2 (117422522), 117967866; phosphatidylinositol phospholipase C, gamma-2: 117424336, 117424596, 117425617; phosphatidylinositol phospholipase C, epsilon: 117415432, plce1 (117418489); phosphatidylinositol phospholipase C, zeta: 117414633, 117419716; phosphatidylinositol phospholipase C, eta: 117416654, 117423448, 117425631, 117426093.
Step 4: D-myo-Inositol 1,4,5-trisphosphate => 1D-myo-Inositol 1,3,4,5-tetrakisphosphate. ATP + D-myo-Inositol 1,4,5-trisphosphate <=> ADP + 1D-myo-Inositol 1,3,4,5-tetrakisphosphate (R03433, EC 2.7.1.127). Catalysed by 1D-myo-inositol-triphosphate 3-kinase: 117397396, itpkb (117411618), 117416187, itpka (117422549).

Reaction sequence 2
Step 1: 1D-myo-Inositol 1,3,4,5-tetrakisphosphate => 1D-myo-Inositol 1,3,4-trisphosphate. 1D-myo-Inositol 1,3,4,5-tetrakisphosphate + H2O <=> 1D-myo-Inositol 1,3,4-trisphosphate + Orthophosphate (R03430, EC 3.1.3.56). Catalysed by inositol polyphosphate 5-phosphatase INPP5A: 117397901, 117414695, 117417940, 117968940; inositol polyphosphate 5-phosphatase INPP5J/K: 117426663, 117427613, 117429843, 117430951.
Step 2: 1D-myo-Inositol 1,3,4-trisphosphate => D-myo-Inositol 3,4-bisphosphate. 1D-myo-Inositol 1,3,4-trisphosphate + H2O <=> D-myo-Inositol 3,4-bisphosphate + Orthophosphate (R03427, EC 3.1.3.57). Catalysed by inositol polyphosphate 1-phosphatase: inpp1 (117400900), 117403754, 117427192.
Step 3: D-myo-Inositol 3,4-bisphosphate => 1D-myo-Inositol 3-phosphate. D-myo-Inositol 3,4-bisphosphate + H2O <=> 1D-myo-Inositol 3-phosphate + Orthophosphate (R04372, EC 3.1.3.66). Catalysed by inositol polyphosphate-4-phosphatase: 117406148, inpp4aa (117406629), inpp4b (117409344), 117421560.
Step 4: 1D-myo-Inositol 3-phosphate => myo-Inositol. 1D-myo-Inositol 3-phosphate + H2O <=> myo-Inositol + Orthophosphate (R01187, EC 3.1.3.25). Catalysed by myo-inositol-1(or 4)-monophosphatase: 117394168, 117399387, 117399741, impa2 (117400701).

Reaction sequence 3
Step 1: 1D-myo-Inositol 1,3,4-trisphosphate => 1D-myo-Inositol 1,3,4,6-tetrakisphosphate. ATP + 1D-myo-Inositol 1,3,4-trisphosphate <=> ADP + 1D-myo-Inositol 1,3,4,6-tetrakisphosphate (R03429, EC 2.7.1.159). Catalysed by inositol-1,3,4-trisphosphate 5/6-kinase / inositol-tetrakisphosphate 1-kinase: 117414905, 117422543, 117962632.
Step 2: 1D-myo-Inositol 1,3,4,6-tetrakisphosphate => 1D-myo-Inositol 1,3,4,5,6-pentakisphosphate. ATP + 1D-myo-Inositol 1,3,4,6-tetrakisphosphate <=> ADP + 1D-myo-Inositol 1,3,4,5,6-pentakisphosphate (R03478, EC 2.7.1.140). Catalysed by inositol-polyphosphate multikinase: 117415049, 117418532.
Step 3: 1D-myo-Inositol 1,3,4,5,6-pentakisphosphate => Phytic acid. Phytic acid + ADP <=> 1D-myo-Inositol 1,3,4,5,6-pentakisphosphate + ATP (R05202, EC 2.7.1.158). Catalysed by inositol-pentakisphosphate 2-kinase: 117412602, 117414128.

Further reactions
* 1-Phosphatidyl-D-myo-inositol => Inositol 1-phosphate. 1-Phosphatidyl-D-myo-inositol + H2O <=> Inositol 1-phosphate + 1,2-Diacyl-sn-glycerol (R03332, EC 3.1.4.11, 4.6.1.13). Catalysed by phosphatidylinositol phospholipase C, gamma-1: 117394730, 117399853, 117420443, 117430821; 1-phosphatidylinositol phosphodiesterase: 117965047, 117970765; phosphatidylinositol phospholipase C, delta: 117400561, 117408797, plcd3a, plcd1a; phosphatidylinositol phospholipase C, beta: 117398658, 117402388, 117402733, 117410730, 117411059, plcb2, 117967866; phosphatidylinositol phospholipase C, gamma-2: 117424336, 117424596, 117425617; phosphatidylinositol phospholipase C, epsilon: 117415432, plce1; phosphatidylinositol phospholipase C, zeta: 117414633, 117419716; phosphatidylinositol phospholipase C, eta: 117416654, 117423448, 117425631, 117426093.
* Inositol 1-phosphate => myo-Inositol. Inositol 1-phosphate + H2O <=> myo-Inositol + Orthophosphate (R01185, EC 3.1.3.25). Catalysed by myo-inositol-1(or 4)-monophosphatase: 117394168, 117399387, 117399741, impa2.
* 3-Oxopropanoate => Acetyl-CoA. 3-Oxopropanoate + CoA + NAD+ <=> Acetyl-CoA + CO2 + NADH + H+ (R00705, EC 1.2.1.18, 1.2.1.27). Catalysed by malonate-semialdehyde dehydrogenase (acetylating) / methylmalonate-semialdehyde dehydrogenase: 117421202, 117422368.
* 3-Oxopropanoate => Acetyl-CoA. 3-Oxopropanoate + CoA + NADP+ <=> Acetyl-CoA + CO2 + NADPH + H+ (R00706, EC 1.2.1.18). Catalysed by malonate-semialdehyde dehydrogenase (acetylating) / methylmalonate-semialdehyde dehydrogenase: 117421202, 117422368.
* Glycerone phosphate => D-Glyceraldehyde 3-phosphate. D-Glyceraldehyde 3-phosphate <=> Glycerone phosphate (R01015, EC 5.3.1.1). Catalysed by triosephosphate isomerase (TIM): tpi1b (117425941).
* myo-Inositol => D-Glucuronate. myo-Inositol + Oxygen <=> D-Glucuronate + H2O (R01184, EC 1.13.99.1). Catalysed by inositol oxygenase: 117414731, 117420004.
* 1-Phosphatidyl-D-myo-inositol => 1-Phosphatidyl-1D-myo-inositol 3-phosphate. ATP + 1-Phosphatidyl-D-myo-inositol <=> ADP + 1-Phosphatidyl-1D-myo-inositol 3-phosphate (R03362, EC 2.7.1.137, 2.7.1.154). Catalysed by phosphatidylinositol 3-kinase: pik3c3 (117409615); phosphatidylinositol-4-phosphate 3-kinase: 117397391, pik3c2g (117414747), 117432305, 117432468, 117435138.
* 1-Phosphatidyl-1D-myo-inositol 3-phosphate => 1-Phosphatidyl-D-myo-inositol. 1-Phosphatidyl-1D-myo-inositol 3-phosphate + H2O <=> 1-Phosphatidyl-D-myo-inositol + Orthophosphate (R03363, EC 3.1.3.64, 3.1.3.67). Catalysed by myotubularin: mtm1 (117412420), 117430564; phosphatidylinositol-3,4,5-trisphosphate 3-phosphatase and dual-specificity protein phosphatase PTEN: 117415600, ptenb (117418308).
* Phosphatidylinositol-3,4,5-trisphosphate => 1-Phosphatidyl-D-myo-inositol 4,5-bisphosphate. Phosphatidylinositol-3,4,5-trisphosphate + H2O <=> 1-Phosphatidyl-D-myo-inositol 4,5-bisphosphate + Orthophosphate (R04513, EC 3.1.3.67). Catalysed by phosphatidylinositol-3,4,5-trisphosphate 3-phosphatase and dual-specificity protein phosphatase PTEN: 117415600, ptenb.
* 1-Phosphatidyl-D-myo-inositol 4,5-bisphosphate => 1-Phosphatidyl-1D-myo-inositol 4-phosphate. 1-Phosphatidyl-D-myo-inositol 4,5-bisphosphate + H2O <=> 1-Phosphatidyl-1D-myo-inositol 4-phosphate + Orthophosphate (R04404, EC 3.1.3.36). Catalysed by inositol polyphosphate 5-phosphatase INPP5B/F: 117412214, 117412892, 117413669, 117430786; inositol polyphosphate 5-phosphatase INPP5E: inpp5e (117396780), 117422113; synaptojanin: 117405863, 117406854.
* 1-Phosphatidyl-1D-myo-inositol 4-phosphate => 1-Phosphatidyl-1D-myo-inositol 3,4-bisphosphate. ATP + 1-Phosphatidyl-1D-myo-inositol 4-phosphate <=> ADP + 1-Phosphatidyl-1D-myo-inositol 3,4-bisphosphate (R05795, EC 2.7.1.154). Catalysed by phosphatidylinositol-4-phosphate 3-kinase: 117397391, pik3c2g, 117432305, 117432468, 117435138.
* 1-Phosphatidyl-1D-myo-inositol 3,4-bisphosphate => 1-Phosphatidyl-1D-myo-inositol 3-phosphate. 1-Phosphatidyl-1D-myo-inositol 3,4-bisphosphate + H2O <=> 1-Phosphatidyl-1D-myo-inositol 3-phosphate + Orthophosphate (R07299, EC 3.1.3.66). Catalysed by inositol polyphosphate-4-phosphatase: 117406148, inpp4aa, inpp4b, 117421560.
* 1-Phosphatidyl-1D-myo-inositol 3-phosphate => 1-Phosphatidyl-1D-myo-inositol 3,5-bisphosphate. ATP + 1-Phosphatidyl-1D-myo-inositol 3-phosphate <=> ADP + 1-Phosphatidyl-1D-myo-inositol 3,5-bisphosphate (R05802, EC 2.7.1.150). Catalysed by 1-phosphatidylinositol-3-phosphate 5-kinase: 117412588, 117426906.
* 1-Phosphatidyl-1D-myo-inositol 3,5-bisphosphate => 1-Phosphatidyl-1D-myo-inositol 5-phosphate. 1-Phosphatidyl-1D-myo-inositol 3,5-bisphosphate + H2O <=> 1-Phosphatidyl-1D-myo-inositol 5-phosphate + Orthophosphate (R10928, EC 3.1.3.95). Catalysed by myotubularin: mtm1, 117430564; myotubularin-related protein 1/2: 117405907, 117412347, 117430210, 117962938; myotubularin-related protein 3/4: 117426902, 117428094, 117429234, 117962605; myotubularin-related protein 6/7/8: 117407259, 117408930, 117412659, 117420397, 117430344, 117972815; myotubularin-related protein 14: mtmr14 (117412205).
* 1-Phosphatidyl-1D-myo-inositol 5-phosphate => 1-Phosphatidyl-D-myo-inositol 4,5-bisphosphate. ATP + 1-Phosphatidyl-1D-myo-inositol 5-phosphate <=> ADP + 1-Phosphatidyl-D-myo-inositol 4,5-bisphosphate (R05803, EC 2.7.1.149). Catalysed by 1-phosphatidylinositol-5-phosphate 4-kinase: 117394975, 117400329, 117401051, 117433461, 117434740, 117967083.
* 1-Phosphatidyl-D-myo-inositol 4,5-bisphosphate => Phosphatidylinositol-3,4,5-trisphosphate. ATP + 1-Phosphatidyl-D-myo-inositol 4,5-bisphosphate <=> ADP + Phosphatidylinositol-3,4,5-trisphosphate (R04545, EC 2.7.1.153). Catalysed by phosphatidylinositol-4,5-bisphosphate 3-kinase catalytic subunit alpha/beta/delta: 117417151, 117417457, 117423098, pik3cb (117423331), 117425425, 117432219; phosphatidylinositol-4,5-bisphosphate 3-kinase catalytic subunit gamma: si:rp71-17i16.5 (117411871), 117413739, pik3cg (117416009), 117419404.
* Phosphatidylinositol-3,4,5-trisphosphate => 1-Phosphatidyl-1D-myo-inositol 3,4-bisphosphate. Phosphatidylinositol-3,4,5-trisphosphate + H2O <=> 1-Phosphatidyl-1D-myo-inositol 3,4-bisphosphate + Orthophosphate (R09827, EC 3.1.3.36, 3.1.3.86). Catalysed by inositol polyphosphate 5-phosphatase INPP5B/F: 117412214, 117412892, 117413669, 117430786; phosphatidylinositol-3,4,5-trisphosphate 5-phosphatase 1: inpp5d (117423440); phosphatidylinositol-3,4,5-trisphosphate 5-phosphatase 2: 117405879, 117411821, 117430752, 117973034; inositol polyphosphate 5-phosphatase INPP5E: inpp5e, 117422113; synaptojanin: 117405863, 117406854.
* 1-Phosphatidyl-1D-myo-inositol 3,5-bisphosphate => 1-Phosphatidyl-1D-myo-inositol 3-phosphate. 1-Phosphatidyl-1D-myo-inositol 3,5-bisphosphate + H2O <=> 1-Phosphatidyl-1D-myo-inositol 3-phosphate + Orthophosphate (R12124, EC 3.1.3.-). Catalysed by phosphatidylinositol 3,5-bisphosphate 5-phosphatase: fig4a (117402253).
* 1-Phosphatidyl-1D-myo-inositol 4-phosphate => 1-Phosphatidyl-D-myo-inositol. 1-Phosphatidyl-1D-myo-inositol 4-phosphate + H2O <=> 1-Phosphatidyl-D-myo-inositol + Orthophosphate (R11680, EC 3.1.3.-). Catalysed by phosphatidylinositol 4-phosphatase: 117394892, 117400442; phosphatidylinositol 4-phosphatase: 117397765, inpp5f (117418406), 117966098.
* D-myo-Inositol 1,4,5-trisphosphate => 1D-myo-Inositol 1,4-bisphosphate. D-myo-Inositol 1,4,5-trisphosphate + H2O <=> 1D-myo-Inositol 1,4-bisphosphate + Orthophosphate (R03394, EC 3.1.3.56). Catalysed by inositol polyphosphate 5-phosphatase INPP5A: 117397901, 117414695, 117417940, 117968940; inositol polyphosphate 5-phosphatase INPP5J/K: 117426663, 117427613, 117429843, 117430951.
* 1D-myo-Inositol 1,4-bisphosphate => myo-Inositol 4-phosphate. 1D-myo-Inositol 1,4-bisphosphate + H2O <=> myo-Inositol 4-phosphate + Orthophosphate (R03393, EC 3.1.3.57). Catalysed by inositol polyphosphate 1-phosphatase: inpp1, 117403754, 117427192.
* myo-Inositol 4-phosphate => myo-Inositol. myo-Inositol 4-phosphate + H2O <=> myo-Inositol + Orthophosphate (R01186, EC 3.1.3.25). Catalysed by myo-inositol-1(or 4)-monophosphatase: 117394168, 117399387, 117399741, impa2.
* D-myo-Inositol 1,4,5-trisphosphate => 1D-myo-Inositol 1,4,5,6-tetrakisphosphate. ATP + D-myo-Inositol 1,4,5-trisphosphate <=> ADP + 1D-myo-Inositol 1,4,5,6-tetrakisphosphate (R05800, EC 2.7.1.151). Catalysed by inositol-polyphosphate multikinase: 117415049, 117418532.
* 1D-myo-Inositol 1,4,5,6-tetrakisphosphate => 1D-myo-Inositol 1,3,4,5,6-pentakisphosphate. ATP + 1D-myo-Inositol 1,4,5,6-tetrakisphosphate <=> ADP + 1D-myo-Inositol 1,3,4,5,6-pentakisphosphate (R05801, EC 2.7.1.151). Catalysed by inositol-polyphosphate multikinase: 117415049, 117418532.
* 1D-myo-Inositol 1,3,4,5-tetrakisphosphate => D-myo-Inositol 1,4,5-trisphosphate. 1D-myo-Inositol 1,3,4,5-tetrakisphosphate + H2O <=> D-myo-Inositol 1,4,5-trisphosphate + Orthophosphate (R03434, EC 3.1.3.62). Catalysed by multiple inositol-polyphosphate phosphatase / 2,3-bisphosphoglycerate 3-phosphatase: 117415668, 117418274.
* 1D-myo-Inositol 1,3,4-trisphosphate => 1D-myo-Inositol 1,3,4,5-tetrakisphosphate. ATP + 1D-myo-Inositol 1,3,4-trisphosphate <=> ADP + 1D-myo-Inositol 1,3,4,5-tetrakisphosphate (R03428, EC 2.7.1.159). Catalysed by inositol-1,3,4-trisphosphate 5/6-kinase / inositol-tetrakisphosphate 1-kinase: 117414905, 117422543, 117962632.
* Phytic acid => 1-Diphosinositol pentakisphosphate. ATP + Phytic acid <=> ADP + 1-Diphosinositol pentakisphosphate (R05799, EC 2.7.4.24). Catalysed by inositol-hexakisphosphate/diphosphoinositol-pentakisphosphate 1-kinase: 117408528, 117424017, 117428127, 117962441.
* 1-Diphosinositol pentakisphosphate => 1D-myo-Inositol 1,5-bis(diphosphate) 2,3,4,6-tetrakisphosphate. ATP + 1-Diphosinositol pentakisphosphate <=> ADP + 1D-myo-Inositol 1,5-bis(diphosphate) 2,3,4,6-tetrakisphosphate (R10548, EC 2.7.4.21). Catalysed by inositol-hexakisphosphate 5-kinase: 117404339, 117412274, 117412610, 117414186, 117433600, 117962732, 117968916, 117971041.
* Phytic acid => 5-PP-InsP5. ATP + Phytic acid <=> ADP + 5-PP-InsP5 (R09087, EC 2.7.4.21). Catalysed by inositol-hexakisphosphate 5-kinase: 117404339, 117412274, 117412610, 117414186, 117433600, 117962732, 117968916, 117971041.
* 5-PP-InsP5 => 1D-myo-Inositol 1,5-bis(diphosphate) 2,3,4,6-tetrakisphosphate. ATP + 5-PP-InsP5 <=> ADP + 1D-myo-Inositol 1,5-bis(diphosphate) 2,3,4,6-tetrakisphosphate (R08964, EC 2.7.4.24). Catalysed by inositol-hexakisphosphate/diphosphoinositol-pentakisphosphate 1-kinase: 117408528, 117424017, 117428127, 117962441.
* D-myo-Inositol 1,3-bisphosphate => Inositol 1-phosphate. D-myo-Inositol 1,3-bisphosphate + H2O <=> Inositol 1-phosphate + Orthophosphate (R03330, EC 3.1.3.64). Catalysed by myotubularin: mtm1, 117430564.
* 1D-myo-Inositol 3,4,5,6-tetrakisphosphate <=> 1D-myo-Inositol 1,3,4,5,6-pentakisphosphate. ATP + 1D-myo-Inositol 3,4,5,6-tetrakisphosphate <=> ADP + 1D-myo-Inositol 1,3,4,5,6-pentakisphosphate (R03479, EC 2.7.1.134). Catalysed by inositol-1,3,4-trisphosphate 5/6-kinase / inositol-tetrakisphosphate 1-kinase: 117414905, 117422543, 117962632.
* D-Glucose 6-phosphate <=> 1D-myo-Inositol 3-phosphate (R07324, EC 5.5.1.4). Catalysed by myo-inositol-1-phosphate synthase: 117401487, 117966397.

This pathway is Inositol phosphate metabolism - Acipenser ruthenus (sterlet).
KEGG pathway arut00562
Class: Metabolism > Carbohydrate metabolism

Modules complete in this genome
* Inositol phosphate metabolism, PI=> PIP2 => Ins(1,4,5)P3 => Ins(1,3,4,5)P4 (M00130)
* Inositol phosphate metabolism, Ins(1,3,4,5)P4 => Ins(1,3,4)P3 => myo-inositol (M00131)
* Inositol phosphate metabolism, Ins(1,3,4)P3 => phytate (M00132)
